Hopanoid biosynthesis in Nocardia arthritidis

Class: Secondary metabolite biosynthesis. Proteins placed by automatic annotation (unreviewed entries).

Other members. Genes: F5544_08940 (A0A6G9Y8Z0), F5544_21420 (A0A6G9YGF3)
